AMP biosynthesis via salvage pathway in Porphyromonas gulae

Class: Purine metabolism. Proteins placed by automatic annotation (unreviewed entries).

Sub-pathway: AMP from ADP
Step 1 of 1: adenylate kinase (EC 2.7.4.3). Genes: adk (HR15_08770, A0A0A2GQA5)
  AMP + ATP = 2 ADP [RHEA:12973]
